Pathway: Vancomycin resistance - Collinsella aerofaciens
KEGG pathway caer01502
Organism: Collinsella aerofaciens (Prokaryotes > Bacteria > Actinomycetota > Collinsella)
Projected from a reference pathway through KEGG orthologs, so not all of it need apply to this organism.
Class: Human Diseases > Drug resistance: antimicrobial

Interactions and regulation (reference wiring, genes placed by orthology):
- Key: -> activation, -| inhibition, => induced expression, =| repressed expression, --- binding, -+- dissociation, ..> indirect effect, -/- lost interaction, ... state change.
- Vancomycin is linked to CSV91_09205 [vanSC] (relation type not given)
- CSV91_09205 [vanSC] -> CSV91_09200 [vanRC] (phosphorylation)

Genes:
- CSV91_09205: two-component sensor histidine kinase [K18350; EC 2.7.13.3]
- CSV91_09200: DNA-binding response regulator [K18349]
- CSV91_07565: D-alanine--D-alanine ligase [K01921; EC 6.3.2.4]
- alr (CSV91_06870): alanine racemase [K01775; EC 5.1.1.1]
- CSV91_01525: hypothetical protein [K01929; EC 6.3.2.10]
- CSV91_01530: phospho-N-acetylmuramoyl-pentapeptide-transferase [K01000; EC 2.7.8.13]
- murG (CSV91_01545): undecaprenyldiphospho-muramoylpentapeptide beta-N-acetylglucosaminyltransferase [K02563; EC 2.4.1.227]
